A KEGG organism pathway
Organism: Flavobacterium cupriresistens (Prokaryotes > Bacteria > Bacteroidota > Flavobacterium)
Projected from a reference pathway through KEGG orthologs, so not all of it need apply to this organism.

## Reactions
* Glutaryl-CoA => Crotonoyl-CoA. Glutaryl-CoA + Electron-transferring flavoprotein <=> Crotonoyl-CoA + Reduced electron-transferring flavoprotein + CO2 (R02488, EC 1.3.8.6). Catalysed by glutaryl-CoA dehydrogenase: LNP23_06240.
* Acetoacetyl-CoA => Acetyl-CoA. 2 Acetyl-CoA <=> CoA + Acetoacetyl-CoA (R00238, EC 2.3.1.9). Catalysed by acetyl-CoA C-acetyltransferase: LNP23_14740, LNP23_19675.
* L-Lysine <=> D-Lysine (R00460, EC 5.1.1.10). Catalysed by amino-acid racemase: LNP23_11415.
* L-2-Aminoadipate 6-semialdehyde <=> L-2-Aminoadipate (R13037). Catalysed by L-aminoadipate-semialdehyde dehydrogenase: LNP23_05620, LNP23_17575.
* [Dihydrolipoyllysine-residue succinyltransferase] S-glutaryldihydrolipoyllysine => Glutaryl-CoA. Glutaryl-CoA + Enzyme N6-(dihydrolipoyl)lysine <=> CoA + [Dihydrolipoyllysine-residue succinyltransferase] S-glutaryldihydrolipoyllysine (R02571, EC 2.3.1.61). Catalysed by 2-oxoglutarate dehydrogenase E2 component (dihydrolipoamide succinyltransferase): odhB (LNP23_05755), LNP23_22440.
* Enzyme N6-(dihydrolipoyl)lysine => Enzyme N6-(lipoyl)lysine. Enzyme N6-(dihydrolipoyl)lysine + NAD+ <=> Enzyme N6-(lipoyl)lysine + NADH + H+ (R07618, EC 1.8.1.4). Catalysed by dihydrolipoyl dehydrogenase: lpdA (LNP23_11135), lpdA (LNP23_20240).
* 4-Trimethylammoniobutanal => 4-Trimethylammoniobutanoate. 4-Trimethylammoniobutanal + NAD+ + H2O <=> 4-Trimethylammoniobutanoate + NADH + H+ (R03283, EC 1.2.1.3). Catalysed by aldehyde dehydrogenase (NAD+): LNP23_20410.

Name of this pathway: Lysine degradation - Flavobacterium cupriresistens
KEGG pathway fcg00310
Class: Metabolism > Amino acid metabolism
